Ubiquinone biosynthesis in Moraxella lacunata

Class: Cofactor biosynthesis. Proteins placed by automatic annotation (unreviewed entries).

Member: 4-hydroxybenzoate polyprenyltransferase (EC 2.5.1.39). Genes: ubiA (NCTC7911_01273, A0A378QH71)
  all-trans-octaprenyl diphosphate + 4-hydroxybenzoate = 4-hydroxy-3-(all-trans-octaprenyl)benzoate + diphosphate [RHEA:27782]
Member: 2-methoxy-6-polyprenyl-1,4-benzoquinol methylase (EC 2.1.1.201); demethylmenaquinone methyltransferase (EC 2.1.1.163). Genes: ubiE (NCTC7911_01276, A0A1V4GYF1)
  a 2-methoxy-6-(all-trans-polyprenyl)benzene-1,4-diol + S-adenosyl-L-methionine = a 5-methoxy-2-methyl-3-(all-trans-polyprenyl)benzene-1,4-diol + S-adenosyl-L-homocysteine + H(+) [RHEA:28286]
  a 2-demethylmenaquinol + S-adenosyl-L-methionine = a menaquinol + S-adenosyl-L-homocysteine + H(+) [RHEA:42640]
Member: 3-demethylubiquinol 3-O-methyltransferase (EC 2.1.1.64); 2-polyprenyl-6-hydroxyphenol methylase (EC 2.1.1.222). Genes: ubiG (NCTC7911_02591, A0A1V4GXL8)
  a 3-demethylubiquinol + S-adenosyl-L-methionine = a ubiquinol + S-adenosyl-L-homocysteine + H(+) [RHEA:44380]
  a 3-(all-trans-polyprenyl)benzene-1,2-diol + S-adenosyl-L-methionine = a 2-methoxy-6-(all-trans-polyprenyl)phenol + S-adenosyl-L-homocysteine + H(+) [RHEA:31411]
Other members. Genes: ubiH_1 (NCTC7911_00738, A0A378QJ43), ubiH_2 (NCTC7911_01955, A0A378QJS0)
